Teichoic acid biosynthesis - Shewanella amazonensis
KEGG pathway saz00552
Organism: Shewanella amazonensis (Prokaryotes > Bacteria > other Gammaproteobacteria > Shewanella)
Genes are placed on KEGG's reference pathway by orthology. The organism may not use every step.
Class: Metabolism > Glycan biosynthesis and metabolism

[Reactions]
  di-trans,poly-cis-Undecaprenyl diphosphate => di-trans,poly-cis-Undecaprenyl phosphate. di-trans,poly-cis-Undecaprenyl diphosphate + H2O <=> di-trans,poly-cis-Undecaprenyl phosphate + Orthophosphate (R05627, EC 3.6.1.27). Catalysed by undecaprenyl-diphosphatase: Sama_0831; undecaprenyl-diphosphatase: Sama_3198.
  UDP-N-acetyl-alpha-D-glucosamine => UDP-2-acetamido-4-dehydro-2,6-dideoxyglucose. UDP-N-acetyl-alpha-D-glucosamine <=> UDP-2-acetamido-4-dehydro-2,6-dideoxyglucose + H2O (R10266, EC 4.2.1.135). Catalysed by UDP-N-acetylglucosamine 4,6-dehydratase: Sama_2244.
